Dimethylallyl diphosphate biosynthesis in Rhizopus delemar RA 99-880

Class: Isoprenoid biosynthesis. Proteins placed by automatic annotation (unreviewed entries).

Sub-pathway: dimethylallyl diphosphate from isopentenyl diphosphate
Step 1 of 1: isopentenyl-diphosphate Delta-isomerase (EC 5.3.3.2). Genes: RO3G_07411 (I1C2M6), RO3G_13592 (I1CKA1)
  isopentenyl diphosphate = dimethylallyl diphosphate [RHEA:23284]
